A KEGG organism pathway
Organism: Nitrosomonas communis (Prokaryotes > Bacteria > Betaproteobacteria > Nitrosomonas)
The steps and any description are KEGG's general ones. This genome's genes are matched to them by orthology.

Reactions:
- Phenylpyruvate <=> L-Phenylalanine. L-Phenylalanine + 2-Oxoglutarate <=> Phenylpyruvate + L-Glutamate (R00694, EC 2.6.1.1, 2.6.1.9). Catalysed by aspartate aminotransferase: AAW31_02685; histidinol-phosphate aminotransferase: AAW31_16765, AAW31_17430.
- D-Phenylalanine <=> Phenylpyruvate. D-Phenylalanine + 2-Oxoglutarate <=> Phenylpyruvate + D-Glutamate (R01582, EC 2.6.1.21). Catalysed by D-alanine transaminase: AAW31_11390.
- 2-Phenylacetamide => Phenylacetic acid. 2-Phenylacetamide + H2O <=> Phenylacetic acid + Ammonia (R02540, EC 3.5.1.4). Catalysed by amidase: AAW31_07565.
- L-Phenylalanine => trans-Cinnamate. L-Phenylalanine <=> trans-Cinnamate + Ammonia (R00697, EC 4.3.1.24). Catalysed by phenylalanine ammonia-lyase: AAW31_07190.
- Phenylethyl alcohol <=> Phenylacetaldehyde. Phenylethyl alcohol + NAD+ <=> Phenylacetaldehyde + NADH + H+ (R02611, EC 1.1.1.90). Catalysed by aryl-alcohol dehydrogenase: AAW31_08155.

This pathway is Phenylalanine metabolism - Nitrosomonas communis.
KEGG pathway nco00360
Class: Metabolism > Amino acid metabolism
